NAD(+) biosynthesis in Xanthomonas oryzae pv. oryzae PXO99A

Class: Cofactor biosynthesis. Proteins placed by automatic annotation (unreviewed entries).

Sub-pathway: quinolinate from L-kynurenine
Step 3 of 3: 3-hydroxyanthranilate 3,4-dioxygenase (EC 1.13.11.6). Genes: nbaC (PXO_00755, A0A0K0GK72)
  3-hydroxyanthranilate + O2 = (2Z,4Z)-2-amino-3-carboxymuconate 6-semialdehyde [RHEA:17953]

Sub-pathway: nicotinate D-ribonucleotide from quinolinate
Step 1 of 1: nicotinate-nucleotide diphosphorylase (carboxylating) (EC 2.4.2.19). Genes: nadC (PXO_01310, A0A0K0GMZ8)
  nicotinate beta-D-ribonucleotide + CO2 + diphosphate = quinolinate + 5-phospho-alpha-D-ribose 1-diphosphate + 2 H(+) [RHEA:12733]

Sub-pathway: deamido-NAD(+) from nicotinate D-ribonucleotide
Step 1 of 1: nicotinate-nucleotide adenylyltransferase (EC 2.7.7.18). Genes: nadD (PXO_01877, A0A0K0GMZ0)
  nicotinate beta-D-ribonucleotide + ATP + H(+) = deamido-NAD(+) + diphosphate [RHEA:22860]

Sub-pathway: NAD(+) from deamido-NAD(+) (L-Gln route)
Step 1 of 1: NAD(+) synthase (glutamine-hydrolyzing) (EC 6.3.5.1). Genes: nadE (PXO_04876, A0A0K0GII1)
  deamido-NAD(+) + L-glutamine + ATP + H2O = L-glutamate + AMP + diphosphate + NAD(+) + H(+) [RHEA:24384]
